XMP biosynthesis via de novo pathway in Pedobacter ginsengisoli

Class: Purine metabolism. Proteins placed by automatic annotation (unreviewed entries).

Sub-pathway: XMP from IMP
Step 1 of 1: IMP dehydrogenase (EC 1.1.1.205). Genes: guaB (CPT03_10465, A0A2D1U5I4)
  IMP + NAD(+) + H2O = XMP + NADH + H(+) [RHEA:11708]
